Organism: Actinokineospora terrae. Proteins placed by automatic annotation (unreviewed entries).

Sub-pathway: L-leucine from 3-methyl-2-oxobutanoate
Step 1 of 4: 2-isopropylmalate synthase (EC 2.3.3.13). Genes: leuA (SAMN04487818_116125, A0A1H9XL01)
  3-methyl-2-oxobutanoate + acetyl-CoA + H2O = (2S)-2-isopropylmalate + CoA + H(+) [RHEA:21524]
Step 2 of 4: 3-isopropylmalate dehydratase (EC 4.2.1.33). Genes: leuD (SAMN04487818_104234, A0A1H9QFU3), leuC (SAMN04487818_104235, A0A1H9QGI5)
  (2R,3S)-3-isopropylmalate = (2S)-2-isopropylmalate [RHEA:32287]
Step 3 of 4: 3-isopropylmalate dehydrogenase (EC 1.1.1.85). Genes: leuB (SAMN04487818_104243, A0A1H9QG66)
  (2R,3S)-3-isopropylmalate + NAD(+) = 4-methyl-2-oxopentanoate + CO2 + NADH [RHEA:32271]
Step 4 of 4: branched-chain-amino-acid transaminase (EC 2.6.1.42). Genes: SAMN04487818_113169 (A0A1H9X938)
  L-leucine + 2-oxoglutarate = 4-methyl-2-oxopentanoate + L-glutamate [RHEA:18321]
  L-valine + 2-oxoglutarate = 3-methyl-2-oxobutanoate + L-glutamate [RHEA:24813]
  L-isoleucine + 2-oxoglutarate = (S)-3-methyl-2-oxopentanoate + L-glutamate [RHEA:24801]
Step 4 of 4: branched-chain-amino-acid transaminase (EC 2.6.1.42). Genes: SAMN04487818_102189 (A0A1H9MJQ4)
  L-valine + 2-oxoglutarate = 3-methyl-2-oxobutanoate + L-glutamate [RHEA:24813]
  L-leucine + 2-oxoglutarate = 4-methyl-2-oxopentanoate + L-glutamate [RHEA:18321]
  L-isoleucine + 2-oxoglutarate = (S)-3-methyl-2-oxopentanoate + L-glutamate [RHEA:24801]
Step 4 of 4: branched-chain-amino-acid transaminase (EC 2.6.1.42). Genes: SAMN04487818_104342 (A0A1H9QL32)
  L-valine + 2-oxoglutarate = 3-methyl-2-oxobutanoate + L-glutamate [RHEA:24813]
  L-isoleucine + 2-oxoglutarate = (S)-3-methyl-2-oxopentanoate + L-glutamate [RHEA:24801]
  L-leucine + 2-oxoglutarate = 4-methyl-2-oxopentanoate + L-glutamate [RHEA:18321]

Pathway: L-leucine biosynthesis (amino-acid biosynthesis) in Actinokineospora terrae.
